One subsystem of EMBL GEMs Vibrio proteolyticus NBRC 13287, a genome-scale metabolic model of Vibrio proteolyticus NBRC 13287: 107 reactions and 40 genes.
The model file names no subsystems; reactions are grouped by the subsystem or pathway that their identifiers have in BiGG, VMH, KEGG or MetaCyc, so a group may be only a fragment of its pathway.

reaction | equation | compartment | EC | gene rule | PMID
3-oxoacyl-[acyl-carrier-protein] reductase (n-C4:0) | Acetoacetyl-ACP + H+ + NADPH ⇌ (3R)-3-Hydroxyacyl-[acyl-carrier protein] + NADP+ | cytosol | 1.1.1.100 | WP_021704763.1 or WP_021705011.1 or WP_021705017.1 or WP_021706130.1 or WP_040902298.1 | -
3-hydroxyacyl-[acyl-carrier-protein] dehydratase (n-C4:0) | (3R)-3-Hydroxyacyl-[acyl-carrier protein] → But-2-enoyl-[acyl-carrier protein] + H2O | cytosol | 4.2.1.58 | WP_021703255.1 or WP_021705834.1 | -
Enoyl-[acyl-carrier-protein] reductase (NADH) (n-C4:0) | But-2-enoyl-[acyl-carrier protein] + H+ + NADH → Butyryl-ACP (n-C4:0ACP) + NAD+ | cytosol | 2.3.1.- | - | -
3-oxoacyl-[acyl-carrier-protein] synthase (n-C6:0) | Butyryl-ACP (n-C4:0ACP) + H+ + Malonyl-[acyl-carrier protein] → 3-Oxohexanoyl-[acyl-carrier protein] + Acyl carrier protein + CO2 | cytosol | 2.3.1.86 | WP_021703859.1 or WP_021704289.1 or WP_021704328.1 or WP_021704331.1 or WP_021705165.1 | -
3-oxoacyl-[acyl-carrier-protein] reductase (n-C6:0) | 3-Oxohexanoyl-[acyl-carrier protein] + H+ + NADPH ⇌ (R)-3-Hydroxyhexanoyl-[acyl-carrier protein] + NADP+ | cytosol | 2.3.1.86 | WP_021704763.1 or WP_021705011.1 or WP_021705017.1 or WP_021706130.1 or WP_040902298.1 | -
3-hydroxyacyl-[acyl-carrier-protein] dehydratase (n-C6:0) | (R)-3-Hydroxyhexanoyl-[acyl-carrier protein] → H2O + Trans-Hex-2-enoyl-[acyl-carrier protein] | cytosol | 4.2.1.59 | WP_021703255.1 or WP_021705834.1 | -
Enoyl-[acyl-carrier-protein] reductase (NADH) (n-C6:0) | H+ + NADH + Trans-Hex-2-enoyl-[acyl-carrier protein] → Hexanoyl-ACP (n-C6:0ACP) + NAD+ | cytosol | 2.3.1.- | - | -
3-oxoacyl-[acyl-carrier-protein] synthase (n-C8:0) | H+ + Hexanoyl-ACP (n-C6:0ACP) + Malonyl-[acyl-carrier protein] → 3-Oxooctanoyl-[acyl-carrier protein] + Acyl carrier protein + CO2 | cytosol | 2.3.1.86 | WP_021703859.1 or WP_021704289.1 or WP_021704328.1 or WP_021704331.1 or WP_021705165.1 | -
3-oxoacyl-[acyl-carrier-protein] reductase (n-C8:0) | 3-Oxooctanoyl-[acyl-carrier protein] + H+ + NADPH ⇌ (R)-3-Hydroxyoctanoyl-[acyl-carrier protein] + NADP+ | cytosol | 2.3.1.86 | WP_021704763.1 or WP_021705011.1 or WP_021705017.1 or WP_021706130.1 or WP_040902298.1 | -
3-hydroxyacyl-[acyl-carrier-protein] dehydratase (n-C8:0) | (R)-3-Hydroxyoctanoyl-[acyl-carrier protein] → H2O + Trans-Oct-2-enoyl-[acyl-carrier protein] | cytosol | 4.2.1.59 | WP_021703255.1 or WP_021705834.1 | -
Enoyl-[acyl-carrier-protein] reductase (NADH) (n-C8:0) | H+ + NADH + Trans-Oct-2-enoyl-[acyl-carrier protein] → NAD+ + Octanoyl-ACP (n-C8:0ACP) | cytosol | 2.3.1.- | - | -
3-oxoacyl-[acyl-carrier-protein] synthase (n-C10:0) | H+ + Malonyl-[acyl-carrier protein] + Octanoyl-ACP (n-C8:0ACP) → 3-Oxodecanoyl-[acyl-carrier protein] + Acyl carrier protein + CO2 | cytosol | 2.3.1.86 | WP_021703859.1 or WP_021704289.1 or WP_021704328.1 or WP_021704331.1 or WP_021705165.1 | -
3-oxoacyl-[acyl-carrier-protein] reductase (n-C10:0) | 3-Oxodecanoyl-[acyl-carrier protein] + H+ + NADPH ⇌ (R)-3-Hydroxydecanoyl-[acyl-carrier protein] + NADP+ | cytosol | 2.3.1.86 | WP_021704763.1 or WP_021705011.1 or WP_021705017.1 or WP_021706130.1 or WP_040902298.1 | -
3-hydroxyacyl-[acyl-carrier-protein] dehydratase (n-C10:0) | (R)-3-Hydroxydecanoyl-[acyl-carrier protein] → H2O + Trans-Dec-2-enoyl-[acyl-carrier protein] | cytosol | 4.2.1.59 | WP_021703255.1 or WP_021705834.1 | -
Trans-2-decenoyl-ACP isomerase | Trans-Dec-2-enoyl-[acyl-carrier protein] ⇌ Cis-dec-3-enoyl-[acyl-carrier protein] (n-C10:1) | cytosol | - | WP_021703255.1 | -
3-oxoacyl-[acyl-carrier-protein] synthase (n-C12:1) | Cis-dec-3-enoyl-[acyl-carrier protein] (n-C10:1) + H+ + Malonyl-[acyl-carrier protein] → 3-oxo-cis-dodec-5-enoyl-[acyl-carrier protein] + Acyl carrier protein + CO2 | cytosol | 2.3.1.41 | WP_021703859.1 or WP_021704328.1 or WP_021704331.1 or WP_021705165.1 | -
3-oxoacyl-[acyl-carrier-protein] reductase (n-C12:1) | 3-oxo-cis-dodec-5-enoyl-[acyl-carrier protein] + H+ + NADPH → (R)-3-hydroxy-cis-dodec-5-enoyl-[acyl-carrier protein] + NADP+ | cytosol | 1.1.1.100 | WP_021704763.1 or WP_021705011.1 or WP_021705017.1 or WP_021706130.1 or WP_040902298.1 | -
3-hydroxyacyl-[acyl-carrier-protein] dehydratase (n-C12:1) | (R)-3-hydroxy-cis-dodec-5-enoyl-[acyl-carrier protein] → H2O + Trans-3-cis-5-dodecenoyl-[acyl-carrier protein] | cytosol | 4.2.1.61 | WP_021703255.1 or WP_021705834.1 | -
Enoyl-[acyl-carrier-protein] reductase (NADH) (n-C12:1) | H+ + NADH + Trans-3-cis-5-dodecenoyl-[acyl-carrier protein] → Cis-dodec-5-enoyl-[acyl-carrier protein] (n-C12:1) + NAD+ | cytosol | 1.3.1.9 | - | -
3-oxoacyl-[acyl-carrier-protein] synthase (n-C14:1) | Cis-dodec-5-enoyl-[acyl-carrier protein] (n-C12:1) + H+ + Malonyl-[acyl-carrier protein] → 3-oxo-cis-myristol-7-eoyl-[acyl-carrier protein] + Acyl carrier protein + CO2 | cytosol | 2.3.1.41 | WP_021703859.1 or WP_021704328.1 or WP_021704331.1 or WP_021705165.1 | -
3-oxoacyl-[acyl-carrier-protein] reductase (n-C14:1) | 3-oxo-cis-myristol-7-eoyl-[acyl-carrier protein] + H+ + NADPH → (R)-3-hydroxy-cis-myristol-7-eoyl-[acyl-carrier protein] + NADP+ | cytosol | 1.1.1.100 | WP_021704763.1 or WP_021705011.1 or WP_021705017.1 or WP_021706130.1 or WP_040902298.1 | -
3-hydroxyacyl-[acyl-carrier-protein] dehydratase (n-C14:1) | (R)-3-hydroxy-cis-myristol-7-eoyl-[acyl-carrier protein] → H2O + Trans-3-cis-7-myristoleoyl-[acyl-carrier protein] | cytosol | 4.2.1.61 | WP_021703255.1 or WP_021705834.1 | -
Enoyl-[acyl-carrier-protein] reductase (NADH) (n-C14:1) | H+ + NADH + Trans-3-cis-7-myristoleoyl-[acyl-carrier protein] → NAD+ + Cis-tetradec-7-enoyl-[acyl-carrier protein] (n-C14:1) | cytosol | 1.3.1.9 | - | -
3-oxoacyl-[acyl-carrier-protein] synthase (n-C16:1) | H+ + Malonyl-[acyl-carrier protein] + Cis-tetradec-7-enoyl-[acyl-carrier protein] (n-C14:1) → 3-oxo-cis-palm-9-eoyl-[acyl-carrier protein] + Acyl carrier protein + CO2 | cytosol | 2.3.1.41 | WP_021703859.1 or WP_021704328.1 or WP_021704331.1 or WP_021705165.1 | -
3-oxoacyl-[acyl-carrier-protein] reductase (n-C16:1) | 3-oxo-cis-palm-9-eoyl-[acyl-carrier protein] + H+ + NADPH → (R)-3-hydroxy-cis-palm-9-eoyl-[acyl-carrier protein] + NADP+ | cytosol | 1.1.1.100 | WP_021704763.1 or WP_021705011.1 or WP_021705017.1 or WP_021706130.1 or WP_040902298.1 | -
3-hydroxyacyl-[acyl-carrier-protein] dehydratase (n-C16:1) | (R)-3-hydroxy-cis-palm-9-eoyl-[acyl-carrier protein] → H2O + Trans-3-cis-9-palmitoleoyl-[acyl-carrier protein] | cytosol | 4.2.1.61 | WP_021703255.1 or WP_021705834.1 | -
Enoyl-[acyl-carrier-protein] reductase (NADPH) (n-C16:1) | H+ + NADPH + Trans-3-cis-9-palmitoleoyl-[acyl-carrier protein] → Cis-hexadec-9-enoyl-[acyl-carrier protein] (n-C16:1) + NADP+ | cytosol | 1.3.1.10 | - | -
3-oxoacyl-[acyl-carrier-protein] synthase (n-C18:1) | H+ + Cis-hexadec-9-enoyl-[acyl-carrier protein] (n-C16:1) + Malonyl-[acyl-carrier protein] → 3-oxo-cis-vacc-11-enoyl-[acyl-carrier protein] + Acyl carrier protein + CO2 | cytosol | 2.3.1.179 | WP_021703859.1 or WP_021704289.1 or WP_021704328.1 or WP_021704331.1 or WP_021705165.1 | -
3-oxoacyl-[acyl-carrier-protein] reductase (n-C18:1) | 3-oxo-cis-vacc-11-enoyl-[acyl-carrier protein] + H+ + NADPH → (R)-3-hydroxy-cis-vacc-11-enoyl-[acyl-carrier protein] + NADP+ | cytosol | 1.1.1.100 | WP_021704763.1 or WP_021705011.1 or WP_021705017.1 or WP_021706130.1 or WP_040902298.1 | -
3-hydroxyacyl-[acyl-carrier-protein] dehydratase (n-C18:1) | (R)-3-hydroxy-cis-vacc-11-enoyl-[acyl-carrier protein] → H2O + Trans-3-cis-11-vacceoyl-[acyl-carrier protein] | cytosol | 4.2.1.61 | WP_021703255.1 or WP_021705834.1 | -
Enoyl-[acyl-carrier-protein] reductase (NADH) (n-C18:1) | H+ + NADH + Trans-3-cis-11-vacceoyl-[acyl-carrier protein] → NAD+ + Cis-octadec-11-enoyl-[acyl-carrier protein] (n-C18:1) | cytosol | 1.3.1.9 | - | -
Acyl-[acyl-carrier-protein] synthetase (n-C14:0) | Acyl carrier protein + ATP + Tetradecanoate (n-C14:0) → AMP + Myristoyl-ACP (n-C14:0ACP) + Diphosphate | cytosol | 6.2.1.20 | WP_021704251.1 or WP_021704320.1 or (WP_021704290.1 and WP_021704320.1) | -
3-oxoacyl-[acyl-carrier-protein] synthase (n-C16:0) | H+ + Malonyl-[acyl-carrier protein] + Myristoyl-ACP (n-C14:0ACP) → 3-Oxohexadecanoyl-[acyl-carrier protein] + Acyl carrier protein + CO2 | cytosol | 2.3.1.86 | WP_021703859.1 or WP_021704289.1 or WP_021704328.1 or WP_021704331.1 or WP_021705165.1 | -
3-oxoacyl-[acyl-carrier-protein] reductase (n-C16:0) | 3-Oxohexadecanoyl-[acyl-carrier protein] + H+ + NADPH ⇌ R-3-hydroxypalmitoyl-[acyl-carrier protein] + NADP+ | cytosol | 2.3.1.86 | WP_021704763.1 or WP_021705011.1 or WP_021705017.1 or WP_021706130.1 or WP_040902298.1 | -
3-hydroxyacyl-[acyl-carrier-protein] dehydratase (n-C16:0) | R-3-hydroxypalmitoyl-[acyl-carrier protein] → H2O + Trans-Hexadec-2-enoyl-[acyl-carrier protein] | cytosol | 4.2.1.59 | WP_021703255.1 or WP_021705834.1 | -
Enoyl-[acyl-carrier-protein] reductase (NADH) (n-C16:0) | H+ + NADH + Trans-Hexadec-2-enoyl-[acyl-carrier protein] → NAD+ + Palmitoyl-ACP (n-C16:0ACP) | cytosol | 1.3.1.9 | - | -
3-oxoacyl-[acyl-carrier-protein] synthase (n-C18:0) | H+ + Malonyl-[acyl-carrier protein] + Palmitoyl-ACP (n-C16:0ACP) → 3-Oxooctadecanoyl-[acyl-carrier protein] + Acyl carrier protein + CO2 | cytosol | 2.3.1.41 | WP_021703859.1 or WP_021704289.1 or WP_021704328.1 or WP_021704331.1 or WP_021705165.1 | -
3-oxoacyl-[acyl-carrier-protein] reductase (n-C18:0) | 3-Oxooctadecanoyl-[acyl-carrier protein] + H+ + NADPH ⇌ (R)-3-Hydroxyoctadecanoyl-[acyl-carrier protein] + NADP+ | cytosol | 1.1.1.100 | WP_021704763.1 or WP_021705011.1 or WP_021705017.1 or WP_021706130.1 or WP_040902298.1 | -
3-hydroxyacyl-[acyl-carrier-protein] dehydratase (n-C18:0) | (R)-3-Hydroxyoctadecanoyl-[acyl-carrier protein] → H2O + Trans-octadec-2-enoyl-[acyl-carrier protein] | cytosol | 4.2.1.61 | WP_021703255.1 or WP_021705834.1 | -
Enoyl-[acyl-carrier-protein] reductase (NADH) (n-C18:0) | H+ + NADH + Trans-octadec-2-enoyl-[acyl-carrier protein] → NAD+ + Octadecanoyl-ACP (n-C18:0ACP) | cytosol | 1.3.1.9 | - | -
Acyl-[acyl-carrier-protein] synthetase  (n-C14:1) | Acyl carrier protein + ATP + Tetradecenoate (n-C14:1) → AMP + Diphosphate + Cis-tetradec-7-enoyl-[acyl-carrier protein] (n-C14:1) | cytosol | 6.2.1.20 | WP_021704251.1 or WP_021704320.1 or (WP_021704290.1 and WP_021704320.1) | -
Fatty-acyl-ACP hydrolase | H2O + Cis-tetradec-7-enoyl-[acyl-carrier protein] (n-C14:1) → Acyl carrier protein + H+ + Tetradecenoate (n-C14:1) | cytosol | 3.1.2.14 | WP_021704691.1 | -
Acyl-[acyl-carrier-protein] synthetase  (n-C16:0) | Acyl carrier protein + ATP + Hexadecanoate (n-C16:0) → AMP + Palmitoyl-ACP (n-C16:0ACP) + Diphosphate | cytosol | 6.2.1.20 | WP_021704251.1 or WP_021704320.1 or (WP_021704290.1 and WP_021704320.1) | -
Fatty-acyl-ACP hydrolase | H2O + Palmitoyl-ACP (n-C16:0ACP) → Acyl carrier protein + H+ + Hexadecanoate (n-C16:0) | cytosol | 3.1.2.14 | WP_021704691.1 | -
Acyl-[acyl-carrier-protein] synthetase  (n-C16:1) | Acyl carrier protein + ATP + Hexadecenoate (n-C16:1) → AMP + Cis-hexadec-9-enoyl-[acyl-carrier protein] (n-C16:1) + Diphosphate | cytosol | - | WP_021704251.1 or WP_021704320.1 or (WP_021704290.1 and WP_021704320.1) | -
Fatty-acyl-ACP hydrolase | H2O + Cis-hexadec-9-enoyl-[acyl-carrier protein] (n-C16:1) → Acyl carrier protein + H+ + Hexadecenoate (n-C16:1) | cytosol | 3.1.2.14 | WP_021704691.1 | -
Acyl-[acyl-carrier-protein] synthetase  (n-C18:1) | Acyl carrier protein + ATP + Octadecenoate (n-C18:1) → AMP + Cis-octadec-11-enoyl-[acyl-carrier protein] (n-C18:1) + Diphosphate | cytosol | - | WP_021704251.1 or WP_021704320.1 or (WP_021704290.1 and WP_021704320.1) | -
Acyl-[acyl-carrier-protein] synthetase  (n-C18:0) | Acyl carrier protein + ATP + Octadecanoate (n-C18:0) → AMP + Octadecanoyl-ACP (n-C18:0ACP) + Diphosphate | cytosol | 6.2.1.20 | WP_021704251.1 or (WP_021704290.1 and WP_021704320.1) | -
Acyl-[acyl-carrier-protein] synthetase  (n-C12:0) | Acyl carrier protein + ATP + Dodecanoate (n-C12:0) → AMP + Dodecanoyl-ACP (n-C12:0ACP) + Diphosphate | cytosol | 6.2.1. | WP_021704251.1 or (WP_021704290.1 and WP_021704320.1) | -
3-oxoacyl-[acyl-carrier-protein] synthase (n-C14:0) | Dodecanoyl-ACP (n-C12:0ACP) + H+ + Malonyl-[acyl-carrier protein] → 3-Oxotetradecanoyl-[acyl-carrier protein] + Acyl carrier protein + CO2 | cytosol | 2.3.1.86 | WP_021703859.1 or WP_021704289.1 or WP_021704328.1 or WP_021704331.1 or WP_021705165.1 | -
3-oxoacyl-[acyl-carrier-protein] reductase (n-C14:0) | 3-Oxotetradecanoyl-[acyl-carrier protein] + H+ + NADPH ⇌ (R)-3-Hydroxytetradecanoyl-[acyl-carrier protein] + NADP+ | cytosol | 2.3.1.86 | WP_021704763.1 or WP_021705011.1 or WP_021705017.1 or WP_021706130.1 or WP_040902298.1 | -
3-hydroxyacyl-[acyl-carrier-protein] dehydratase (n-C14:0) | (R)-3-Hydroxytetradecanoyl-[acyl-carrier protein] → H2O + Trans-Tetradec-2-enoyl-[acyl-carrier protein] | cytosol | 4.2.1.59 | WP_021703255.1 or WP_021705834.1 | -
Enoyl-[acyl-carrier-protein] reductase (NADH) (n-C14:0) | H+ + NADH + Trans-Tetradec-2-enoyl-[acyl-carrier protein] → Myristoyl-ACP (n-C14:0ACP) + NAD+ | cytosol | 2.3.1.- | - | -
Fatty-acyl-ACP hydrolase | H2O + Myristoyl-ACP (n-C14:0ACP) → Acyl carrier protein + H+ + Tetradecanoate (n-C14:0) | cytosol | 3.1.2.14 | WP_021704691.1 | -
Acyl-[acyl-carrier-protein] synthetase  (n-C10:0) | Acyl carrier protein + ATP + Decanoate (n-C10:0) → AMP + Decanoyl-ACP (n-C10:0ACP) + Diphosphate | cytosol | 6.2.1.20 | WP_021704251.1 or (WP_021704290.1 and WP_021704320.1) | -
3-oxoacyl-[acyl-carrier-protein] synthase (n-C12:0) | Decanoyl-ACP (n-C10:0ACP) + H+ + Malonyl-[acyl-carrier protein] → 3-Oxododecanoyl-[acyl-carrier protein] + Acyl carrier protein + CO2 | cytosol | 2.3.1.86 | WP_021703859.1 or WP_021704289.1 or WP_021704328.1 or WP_021704331.1 or WP_021705165.1 | -
3-oxoacyl-[acyl-carrier-protein] reductase (n-C12:0) | 3-Oxododecanoyl-[acyl-carrier protein] + H+ + NADPH ⇌ (R)-3-Hydroxydodecanoyl-[acyl-carrier protein] + NADP+ | cytosol | 2.3.1.86 | WP_021704763.1 or WP_021705011.1 or WP_021705017.1 or WP_021706130.1 or WP_040902298.1 | -
3-hydroxyacyl-[acyl-carrier-protein] dehydratase (n-C12:0) | (R)-3-Hydroxydodecanoyl-[acyl-carrier protein] → H2O + Trans-Dodec-2-enoyl-[acyl-carrier protein] | cytosol | 4.2.1.59 | WP_021703255.1 or WP_021705834.1 | -
Enoyl-[acyl-carrier-protein] reductase (NADH) (n-C12:0) | H+ + NADH + Trans-Dodec-2-enoyl-[acyl-carrier protein] → Dodecanoyl-ACP (n-C12:0ACP) + NAD+ | cytosol | 2.3.1.- | - | -
Fatty-acyl-ACP hydrolase | Dodecanoyl-ACP (n-C12:0ACP) + H2O → Acyl carrier protein + Dodecanoate (n-C12:0) + H+ | cytosol | 3.1.2.21 | WP_021704691.1 | -
Acyl-[acyl-carrier-protein] synthetase  (n-C8:0) | Acyl carrier protein + ATP + Octanoate (n-C8:0) → AMP + Octanoyl-ACP (n-C8:0ACP) + Diphosphate | cytosol | 6.2.1. | WP_021704251.1 or (WP_021704290.1 and WP_021704320.1) | -
Fatty-acyl-ACP hydrolase | H2O + Octanoyl-ACP (n-C8:0ACP) → Acyl carrier protein + H+ + Octanoate (n-C8:0) | cytosol | 3.1.2.21 | WP_021704691.1 | -
Fatty-acyl-ACP hydrolase | Decanoyl-ACP (n-C10:0ACP) + H2O → Acyl carrier protein + Decanoate (n-C10:0) + H+ | cytosol | 3.1.2.21 | WP_021704691.1 | -
D-alanine-D-alanine ligase (reversible) | 2 D-Alanine + ATP ⇌ ADP + D-Alanyl-D-alanine + H+ + Phosphate | cytosol | 6.3.2.4 | WP_021703707.1 or WP_021705282.1 | -
UDP-N-acetylmuramoyl-L-alanyl-D-glutamyl-meso-2,6-diaminopimeloyl-D-alanyl-D-alanine synthetase | D-Alanyl-D-alanine + ATP + UDP-N-acetylmuramoyl-L-alanyl-D-gamma-glutamyl-meso-2,6-diaminopimelate → ADP + H+ + Phosphate + UDP-N-acetylmuramoyl-L-alanyl-D-glutamyl-meso-2,6-diaminopimeloyl-D-alanyl-D-alanine | cytosol | 6.3.2.10 | WP_021706965.1 | -
Phospho-N-acetylmuramoyl-pentapeptide-transferase (meso-2,6-diaminopimelate) | Undecaprenyl phosphate + UDP-N-acetylmuramoyl-L-alanyl-D-glutamyl-meso-2,6-diaminopimeloyl-D-alanyl-D-alanine → Undecaprenyl-diphospho-N-acetylmuramoyl-L-alanyl-D-glutamyl-meso-2,6-diaminopimeloyl-D-alanyl-D-alanine + UMP | cytosol | 2.7.8.13 | WP_021706966.1 | -
UDP-N-acetylglucosamine-N-acetylmuramyl-(pentapeptide)pyrophosphoryl-undecaprenol N-acetylglucosamine transferase | UDP-N-acetyl-D-glucosamine + Undecaprenyl-diphospho-N-acetylmuramoyl-L-alanyl-D-glutamyl-meso-2,6-diaminopimeloyl-D-alanyl-D-alanine → H+ + Undecaprenyl-diphospho-N-acetylmuramoyl-(N-acetylglucosamine)-L-ala-D-glu-meso-2,6-diaminopimeloyl-D-ala-D-ala + UDP | cytosol | 2.4.1.227 | WP_021706969.1 | -
Fatty-acid-CoA ligase (decanoate transport via vectoral Co-A coupling) | ATP [cytosol] + CoA [cytosol] + Decanoate (n-C10:0) [periplasm] + H+ [periplasm] → AMP [cytosol] + Decanoyl-CoA (n-C10:0CoA) [cytosol] + H+ [cytosol] + Diphosphate [cytosol] | several | - | WP_021703957.1 | -
Fatty-acid-CoA thioesterase (decanoate) | Decanoyl-CoA (n-C10:0CoA) + H2O → CoA + Decanoate (n-C10:0) + H+ | cytosol | 3.1.2.2 | WP_021704198.1 | -
Fatty-acid-CoA ligase (dodecanoate transport via vectoral Co-A coupling) | ATP [cytosol] + CoA [cytosol] + Dodecanoate (n-C12:0) [periplasm] + H+ [periplasm] → AMP [cytosol] + Dodecanoyl-CoA (n-C12:0CoA) [cytosol] + H+ [cytosol] + Diphosphate [cytosol] | several | - | WP_021703957.1 | -
Fatty-acid-CoA thioesterase (dodecanoate) | Dodecanoyl-CoA (n-C12:0CoA) + H2O → CoA + Dodecanoate (n-C12:0) + H+ | cytosol | 3.1.2.2 | WP_021704198.1 | -
Fatty-acid-CoA ligase (tetradecanoate transport via vectoral Co-A coupling) | ATP [cytosol] + CoA [cytosol] + H+ [periplasm] + Tetradecanoate (n-C14:0) [periplasm] → AMP [cytosol] + H+ [cytosol] + Diphosphate [cytosol] + Tetradecanoyl-CoA (n-C14:0CoA) [cytosol] | several | - | WP_021703957.1 | -
Fatty-acid-CoA thioesterase (tetradecanoate) | H2O + Tetradecanoyl-CoA (n-C14:0CoA) → CoA + H+ + Tetradecanoate (n-C14:0) | cytosol | 3.1.2.2 | WP_021704198.1 or WP_021704900.1 | -
Fatty-acid-CoA ligase (tetradecenoate transport via vectoral Co-A coupling) | ATP [cytosol] + CoA [cytosol] + H+ [periplasm] + Tetradecenoate (n-C14:1) [periplasm] → AMP [cytosol] + H+ [cytosol] + Diphosphate [cytosol] + Tetradecenoyl-CoA (n-C14:1CoA) [cytosol] | several | - | WP_021703957.1 | -
Fatty-acid-CoA thioesterase (tetradecenoate) | H2O + Tetradecenoyl-CoA (n-C14:1CoA) → CoA + H+ + Tetradecenoate (n-C14:1) | cytosol | - | WP_021704198.1 | -
Fatty-acid-CoA ligase (hexadecanoate transport via vectoral Co-A coupling) | ATP [cytosol] + CoA [cytosol] + H+ [periplasm] + Hexadecanoate (n-C16:0) [periplasm] → AMP [cytosol] + H+ [cytosol] + Palmitoyl-CoA (n-C16:0CoA) [cytosol] + Diphosphate [cytosol] | several | - | WP_021703957.1 | -
Fatty-acid-CoA thioesterase (hexadecanoate) | H2O + Palmitoyl-CoA (n-C16:0CoA) → CoA + H+ + Hexadecanoate (n-C16:0) | cytosol | 3.1.2.22 | WP_021704198.1 or WP_021704900.1 | -
Fatty-acid-CoA ligase (hexadecenoate transport via vectoral Co-A coupling) | ATP [cytosol] + CoA [cytosol] + H+ [periplasm] + Hexadecenoate (n-C16:1) [periplasm] → AMP [cytosol] + H+ [cytosol] + Hexadecenoyl-CoA (n-C16:1CoA) [cytosol] + Diphosphate [cytosol] | several | - | WP_021703957.1 | -
Fatty-acid-CoA thioesterase (hexadecenoate) | H2O + Hexadecenoyl-CoA (n-C16:1CoA) → CoA + H+ + Hexadecenoate (n-C16:1) | cytosol | - | WP_021704198.1 or WP_021704900.1 | -
Fatty-acid-CoA ligase (octadecanoate transport via vectoral Co-A coupling) | ATP [cytosol] + CoA [cytosol] + H+ [periplasm] + Octadecanoate (n-C18:0) [periplasm] → AMP [cytosol] + H+ [cytosol] + Diphosphate [cytosol] + Stearoyl-CoA (n-C18:0CoA) [cytosol] | several | - | WP_021703957.1 | -
Fatty-acid-CoA thioesterase (octadecanoate) | H2O + Stearoyl-CoA (n-C18:0CoA) → CoA + H+ + Octadecanoate (n-C18:0) | cytosol | 3.1.2.2 | WP_021704198.1 | -
Fatty-acid-CoA ligase (octadecenoate transport via vectoral Co-A coupling) | ATP [cytosol] + CoA [cytosol] + H+ [periplasm] + Octadecenoate (n-C18:1) [periplasm] → AMP [cytosol] + H+ [cytosol] + Octadecenoyl-CoA (n-C18:1CoA) [cytosol] + Diphosphate [cytosol] | several | - | WP_021703957.1 | -
Fatty-acid-CoA thioesterase (octadecenoate) | H2O + Octadecenoyl-CoA (n-C18:1CoA) → CoA + H+ + Octadecenoate (n-C18:1) | cytosol | - | WP_021704198.1 | -
Fatty-acid-CoA ligase (hexanoate transport via vectoral Co-A coupling) | ATP [cytosol] + CoA [cytosol] + H+ [periplasm] + Hexanoate (n-C6:0) [periplasm] → AMP [cytosol] + H+ [cytosol] + Hexanoyl-CoA (n-C6:0CoA) [cytosol] + Diphosphate [cytosol] | several | - | WP_021703957.1 | -
Fatty-acid-CoA thioesterase (hexanoate) | H2O + Hexanoyl-CoA (n-C6:0CoA) → CoA + H+ + Hexanoate (n-C6:0) | cytosol | - | WP_021704198.1 | -
Fatty-acid-CoA ligase (octanoate transport via vectoral Co-A coupling) | ATP [cytosol] + CoA [cytosol] + H+ [periplasm] + Octanoate (n-C8:0) [periplasm] → AMP [cytosol] + H+ [cytosol] + Octanoyl-CoA (n-C8:0CoA) [cytosol] + Diphosphate [cytosol] | several | - | WP_021703957.1 | -
Fatty-acid-CoA thioesterase (octanoate) | H2O + Octanoyl-CoA (n-C8:0CoA) → CoA + H+ + Octanoate (n-C8:0) | cytosol | - | WP_021704198.1 | -
Glucosamine-1-phosphate N-acetyltransferase | Acetyl-CoA + D-Glucosamine 1-phosphate → N-Acetyl-D-glucosamine 1-phosphate + CoA + H+ | cytosol | 2.3.1.157 | WP_021707048.1 | -
UDP-N-acetylglucosamine diphosphorylase | N-Acetyl-D-glucosamine 1-phosphate + H+ + UTP → Diphosphate + UDP-N-acetyl-D-glucosamine | cytosol | 2.7.7.23 | WP_021707048.1 | -
UDP-N-acetylglucosamine 1-carboxyvinyltransferase | Phosphoenolpyruvate + UDP-N-acetyl-D-glucosamine → Phosphate + UDP-N-acetyl-3-O-(1-carboxyvinyl)-D-glucosamine | cytosol | 2.5.1.7 | WP_021704410.1 | -
UDP-N-acetylenolpyruvoylglucosamine reductase | H+ + NADPH + UDP-N-acetyl-3-O-(1-carboxyvinyl)-D-glucosamine → NADP+ + UDP-N-acetylmuramate | cytosol | 1.3.1.98 | WP_021704555.1 | -
UDP-N-acetylmuramoyl-L-alanine synthetase | L-Alanine + ATP + UDP-N-acetylmuramate → ADP + H+ + Phosphate + UDP-N-acetylmuramoyl-L-alanine | cytosol | 6.3.2.8 | WP_021706970.1 | -
UDP-N-acetylmuramoyl-L-alanyl-D-glutamate synthetase | ATP + D-Glutamate + UDP-N-acetylmuramoyl-L-alanine → ADP + H+ + Phosphate + UDP-N-acetylmuramoyl-L-alanyl-D-glutamate | cytosol | 6.3.2.9 | WP_021706967.1 | -
UDP-N-acetylmuramoyl-L-alanyl-D-glutamyl-meso-2,6-diaminopimelate synthetase | Meso-2,6-Diaminoheptanedioate + ATP + UDP-N-acetylmuramoyl-L-alanyl-D-glutamate → ADP + H+ + Phosphate + UDP-N-acetylmuramoyl-L-alanyl-D-gamma-glutamyl-meso-2,6-diaminopimelate | cytosol | 6.3.2.13 | WP_021706964.1 | -
UTP-glucose-1-phosphate uridylyltransferase (irreversible) | D-Glucose 1-phosphate + H+ + UTP → Diphosphate + UDPglucose | cytosol | 2.7.7.9 | WP_021706877.1 | -
UDPglucose 6-dehydrogenase | H2O + 2 NAD+ + UDPglucose → 3 H+ + 2 NADH + UDP-D-glucuronate | cytosol | 1.1.1.22 | WP_021704579.1 | -
Glutamine-fructose-6-phosphate transaminase | D-Fructose 6-phosphate + L-Glutamine → D-Glucosamine 6-phosphate + L-Glutamate | cytosol | 2.6.1.16 | WP_021707332.1 | -
Phosphoglucosamine mutase | D-Glucosamine 1-phosphate ⇌ D-Glucosamine 6-phosphate | cytosol | 5.4.2.10 | WP_021705690.1 | -
Glutamate racemase | D-Glutamate ⇌ L-Glutamate | cytosol | 5.1.1.3 | WP_040903202.1 | -
Myo-inositol 1-phosphatase | H2O + 1D-myo-Inositol 1-phosphate → Myo-Inositol + Phosphate | cytosol | 3.1.3.25 | WP_021705904.1 | -
Phospholipase A (phosphatidylglycerol) | H2O + 0.02 Phosphatidylglycerol (Ecoli) → H+ + 0.36 Hexadecanoate (n-C16:0) + 0.07 Hexadecenoate (n-C16:1) + 0.5 Octadecenoate (n-C18:1) + 0.02 Tetradecanoate (n-C14:0) + 0.05 Tetradecenoate (n-C14:1) + 0.02 Acyl-glycerophosphoglycerol (E.coli) | cytosol | - | WP_021705379.1 | -
Lysophospholipase L (acyl-glycerophosphoglycerol) | H2O + 0.02 Acyl-glycerophosphoglycerol (E.coli) → Glycerophosphoglycerol + H+ + 0.36 Hexadecanoate (n-C16:0) + 0.07 Hexadecenoate (n-C16:1) + 0.5 Octadecenoate (n-C18:1) + 0.02 Tetradecanoate (n-C14:0) + 0.05 Tetradecenoate (n-C14:1) | cytosol | - | - | -
Phosphlipase A (phosphatidylethanolamine) | H2O + 0.02 Phosphatidylethanolamine (ecoli) → H+ + 0.36 Hexadecanoate (n-C16:0) + 0.07 Hexadecenoate (n-C16:1) + 0.5 Octadecenoate (n-C18:1) + 0.02 Tetradecanoate (n-C14:0) + 0.05 Tetradecenoate (n-C14:1) + 0.02 Acyl-glycerophosphoethanolamine (E.coli) | cytosol | - | WP_021705379.1 | -
Lysophospholipase L (acyl-glycerophosphoethanolamine) | H2O + 0.02 Acyl-glycerophosphoethanolamine (E.coli) → Sn-Glycero-3-phosphoethanolamine + H+ + 0.36 Hexadecanoate (n-C16:0) + 0.07 Hexadecenoate (n-C16:1) + 0.5 Octadecenoate (n-C18:1) + 0.02 Tetradecanoate (n-C14:0) + 0.05 Tetradecenoate (n-C14:1) | cytosol | - | - | -
Undecaprenyl-diphosphatase | H2O + Undecaprenyl diphosphate → H+ + Phosphate + Undecaprenyl phosphate | cytosol | - | WP_021706765.1 or WP_021707354.1 | -
Undecaprenyl phosphate 4-amino-4-deoxy L-arabinose synthase | Undecaprenyl phosphate + Uridine 5''-diphospho-{beta}-4-deoxy-4-amino-L-arabinose → Undecaprenyl phosphate-4-amino-4-deoxy-L-arabinose + UDP | cytosol | - | WP_021703691.1 | -
Undecaprenyl-diphosphatase (periplasm) | H2O + Undecaprenyl diphosphate → H+ + Phosphate + Undecaprenyl phosphate | extracellular space | - | WP_021707354.1 | -

Subsystem: Cell Envelope Biosynthesis